Organism: Megasphaera vaginalis (ex Srinivasan et al. 2021). Proteins placed by automatic annotation (unreviewed entries).

Member. Genes: HMPREF1250_1016 (U7ULN9), HMPREF1250_0534 (U7UQ86), HMPREF1250_0522 (U7USP4)
  butanoate + acetyl-CoA = butanoyl-CoA + acetate [RHEA:30071]
Other members. Genes: HMPREF1250_1889 (U7UHI2), HMPREF1250_0034 (U7UNR3)

Pathway: butanoate metabolism (lipid metabolism) in Megasphaera vaginalis (ex Srinivasan et al. 2021).
